# Cell division > cell cycle organisation > chromatin condensation

Organism: Lotus japonicus
Source: MapMan bin assignment (MapMan store resource 543)

Cell division > cell cycle organisation > chromatin condensation > condensin I/II complex (9):
lotjagi6g1v0055400, lotjagi3g1v0061500, lotjagi3g1v0469400, lotjagi4g1v0139100, lotjagi6g1v0250500_lc, lotjagi6g1v0252000, lotjagi5g1v0133400, lotjagi6g1v0281200, lotjagi3g1v0185400

Identifier: 13.2.2
Parent bin: Cell division > cell cycle organisation
Child terms with annotated genes: Cell division > cell cycle organisation > chromatin condensation > condensin I/II complex (9)
